Fatty acid biosynthesis in Planktothrix serta PCC 8927

Class: Lipid metabolism. Proteins placed by automatic annotation (unreviewed entries).

Member: beta-ketoacyl-[acyl-carrier-protein] synthase III (EC 2.3.1.180); branched-chain beta-ketoacyl-[acyl-carrier-protein] synthase (EC 2.3.1.300). Genes: fabH (PL8927_690069, A0A7Z9E2Q3)
  malonyl-[ACP] + acetyl-CoA + H(+) = 3-oxobutanoyl-[ACP] + CO2 + CoA [RHEA:12080]
  2-methylpropanoyl-CoA + malonyl-[ACP] + H(+) = 4-methyl-3-oxopentanoyl-[ACP] + CO2 + CoA [RHEA:42268]
  3-methylbutanoyl-CoA + malonyl-[ACP] + H(+) = 5-methyl-3-oxohexanoyl-[ACP] + CO2 + CoA [RHEA:42272]
  (2S)-2-methylbutanoyl-CoA + malonyl-[ACP] + H(+) = (4S)-4-methyl-3-oxohexanoyl-[ACP] + CO2 + CoA [RHEA:42276]
Member: 3-oxoacyl-[acyl-carrier-protein] reductase (EC 1.1.1.100). Genes: fabG (PL8927_720044, A0A7Z9E0A0)
  a (3R)-hydroxyacyl-[ACP] + NADP(+) = a 3-oxoacyl-[ACP] + NADPH + H(+) [RHEA:17397]
Member: beta-ketoacyl-[acyl-carrier-protein] synthase I (EC 2.3.1.41); beta-ketoacyl-[acyl-carrier-protein] synthase II (EC 2.3.1.179). Genes: fabF (PL8927_900133, A0A7Z9C245)
  a fatty acyl-[ACP] + malonyl-[ACP] + H(+) = a 3-oxoacyl-[ACP] + holo-[ACP] + CO2 [RHEA:22836]
  (9Z)-hexadecenoyl-[ACP] + malonyl-[ACP] + H(+) = 3-oxo-(11Z)-octadecenoyl-[ACP] + holo-[ACP] + CO2 [RHEA:55040]
Other members. Genes: accB (PL8927_620003, A0A7Z9BTT4), acpP (PL8927_900134, A0A7Z9C2B7)
